Pathway: Glutathione metabolism - Fervidobacterium thailandense
KEGG pathway fthl00480
Organism: Fervidobacterium thailandense (Prokaryotes > Bacteria > Thermotogota > Fervidobacterium)
Genes are placed on KEGG's reference pathway by orthology. The organism may not use every step.
Only part of this genome's gene assignments is listed here.
Class: Metabolism > Metabolism of other amino acids

[Reactions]
- Putrescine => Spermidine. S-Adenosylmethioninamine + Putrescine <=> 5'-Methylthioadenosine + Spermidine (R01920, EC 2.5.1.16). Catalysed by spermidine synthase: speE (U0O82_02000).
- Cadaverine => Aminopropylcadaverine. S-Adenosylmethioninamine + Cadaverine <=> 5'-Methylthioadenosine + Aminopropylcadaverine (R08359, EC 2.5.1.16). Catalysed by spermidine synthase: speE.
